Selenocysteinyl-tRNA(Sec) biosynthesis in Auricularia subglabra TFB-10046 SS5

Class: Aminoacyl-tRNA biosynthesis. Proteins placed by automatic annotation (unreviewed entries).

Other members. Genes: AURDEDRAFT_117523 (J0D7B3)
